UDP-N-acetyl-alpha-D-glucosamine biosynthesis in Amycolatopsis balhimycina DSM 5908

Class: Nucleotide-sugar biosynthesis. Proteins placed by automatic annotation (unreviewed entries).

Sub-pathway: UDP-N-acetyl-alpha-D-glucosamine from N-acetyl-alpha-D-glucosamine 1-phosphate
Step 1 of 1: UDP-N-acetylglucosamine diphosphorylase (EC 2.7.7.23); glucosamine-1-phosphate N-acetyltransferase (EC 2.3.1.157). Genes: glmU (DMA12_22560, A0A428WG73)
  N-acetyl-alpha-D-glucosamine 1-phosphate + UTP + H(+) = UDP-N-acetyl-alpha-D-glucosamine + diphosphate [RHEA:13509]
  alpha-D-glucosamine 1-phosphate + acetyl-CoA = N-acetyl-alpha-D-glucosamine 1-phosphate + CoA + H(+) [RHEA:13725]
